Nucleotide metabolism > purines > catabolism > allantoinase (ALN)
Beta vulgaris subsp. vulgaris, MapMan bin assignment (MapMan store resource 534)

Identifier: 6.1.5.7
Parent bin: Nucleotide metabolism > purines > catabolism

Genes assigned to this bin (1):
- bv8_183390_mask
